Protein modification > phosphorylation > bifunctional protein kinase and mRNA endoribonuclease (IRE)
Vanilla planifolia, MapMan bin assignment (PLAZA 5.0)

Identifier: 18.4.12
Parent bin: Protein modification > phosphorylation

Genes assigned to this bin (2):
- HPP92_022537
- HPP92_022544
